(R)-pantothenate biosynthesis in Rubidibacter lacunae KORDI 51-2

Class: Cofactor biosynthesis. Proteins placed by automatic annotation (unreviewed entries).

Sub-pathway: (R)-pantoate from 3-methyl-2-oxobutanoate
Step 1 of 2: 3-methyl-2-oxobutanoate hydroxymethyltransferase (EC 2.1.2.11). Genes: panB (KR51_00025200, U5DH38)
  (6R)-5,10-methylene-5,6,7,8-tetrahydrofolate + 3-methyl-2-oxobutanoate + H2O = 2-dehydropantoate + (6S)-5,6,7,8-tetrahydrofolate [RHEA:11824]

Sub-pathway: beta-alanine from L-aspartate
Step 1 of 1: aspartate 1-decarboxylase (EC 4.1.1.11). Genes: panD (KR51_00037070, U5D568), panD (KR51_00032650, U5DGB3), panD (KR51_00012600, U5DMM5)
  L-aspartate + H(+) = beta-alanine + CO2 [RHEA:19497]

Sub-pathway: (R)-pantothenate from (R)-pantoate and beta-alanine
Step 1 of 1: pantoate--beta-alanine ligase (AMP-forming) (EC 6.3.2.1); (d)CMP kinase (EC 2.7.4.25). Genes: panC/cmk (KR51_00020380, U5DA54)
  (R)-pantoate + beta-alanine + ATP = (R)-pantothenate + AMP + diphosphate + H(+) [RHEA:10912]
  CMP + ATP = CDP + ADP [RHEA:11600]
  dCMP + ATP = dCDP + ADP [RHEA:25094]
